L-threonine biosynthesis in Elaeis guineensis

Class: Amino-acid biosynthesis. Proteins placed by automatic annotation (unreviewed entries).

Sub-pathway: L-threonine from L-aspartate
Step 1 of 5: aspartate kinase (EC 2.7.2.4). Genes: LOC105049020 (A0A6I9RQR6)
  L-aspartate + ATP = 4-phospho-L-aspartate + ADP [RHEA:23776]
Step 1 of 5: aspartate kinase (EC 2.7.2.4); homoserine dehydrogenase (EC 1.1.1.3). Genes: LOC105039512 (A0A6I9QR65)
  L-aspartate + ATP = 4-phospho-L-aspartate + ADP [RHEA:23776]
  L-homoserine + NAD(+) = L-aspartate 4-semialdehyde + NADH + H(+) [RHEA:15757]
  L-homoserine + NADP(+) = L-aspartate 4-semialdehyde + NADPH + H(+) [RHEA:15761]
Step 2 of 5: aspartate-semialdehyde dehydrogenase (EC 1.2.1.11). Genes: LOC105061169 (A0A6I9SPP4), LOC105058024 (A0A8N4F3X6)
  L-aspartate 4-semialdehyde + phosphate + NADP(+) = 4-phospho-L-aspartate + NADPH + H(+) [RHEA:24284]
Step 3 of 5: homoserine dehydrogenase (EC 1.1.1.3). Genes: LOC105052383 (A0A6I9RS46)
  L-homoserine + NADP(+) = L-aspartate 4-semialdehyde + NADPH + H(+) [RHEA:15761]
Step 4 of 5: homoserine kinase (EC 2.7.1.39). Genes: LOC105058884 (A0A6J0PSB6)
  L-homoserine + ATP = O-phospho-L-homoserine + ADP + H(+) [RHEA:13985]
Step 5 of 5: threonine synthase (EC 4.2.3.1). Genes: LOC105036983 (A0A6I9QKI6), LOC105046819 (A0A6I9RBL3)
  O-phospho-L-homoserine + H2O = L-threonine + phosphate [RHEA:10840]
